Protein homeostasis > ubiquitin-proteasome system > 26S proteasome > 19S regulatory particle > ATPase components
Triticum aestivum, MapMan bin assignment (PLAZA 5.0)

Identifier: 19.2.5.2.1
Parent bin: Protein homeostasis > ubiquitin-proteasome system > 26S proteasome > 19S regulatory particle
Child terms with annotated genes: Protein homeostasis > ubiquitin-proteasome system > 26S proteasome > 19S regulatory particle > ATPase components > regulatory component RPT1 (5); Protein homeostasis > ubiquitin-proteasome system > 26S proteasome > 19S regulatory particle > ATPase components > regulatory component RPT2 (6); Protein homeostasis > ubiquitin-proteasome system > 26S proteasome > 19S regulatory particle > ATPase components > regulatory component RPT3 (6); Protein homeostasis > ubiquitin-proteasome system > 26S proteasome > 19S regulatory particle > ATPase components > regulatory component RPT4 (9); Protein homeostasis > ubiquitin-proteasome system > 26S proteasome > 19S regulatory particle > ATPase components > regulatory component RPT5 (5); Protein homeostasis > ubiquitin-proteasome system > 26S proteasome > 19S regulatory particle > ATPase components > regulatory component RPT6 (6)

Protein homeostasis > ubiquitin-proteasome system > 26S proteasome > 19S regulatory particle > ATPase components > regulatory component RPT1 (5):
- LOC123165650 (26S proteasome regulatory subunit 7A)
- LOC123138733 (26S proteasome regulatory subunit 7A)
- LOC123145806 (26S proteasome regulatory subunit 7A)
- LOC123157545 (26S proteasome regulatory subunit 7A)
- LOC123149811 (26S proteasome regulatory subunit 7A)

Protein homeostasis > ubiquitin-proteasome system > 26S proteasome > 19S regulatory particle > ATPase components > regulatory component RPT2 (6):
- LOC123043559 (26S proteasome regulatory subunit 4 homolog)
- LOC123051417 (26S proteasome regulatory subunit 4 homolog)
- LOC123085620 (26S proteasome regulatory subunit 4 homolog)
- LOC123092406 (26S proteasome regulatory subunit 4 homolog)
- LOC123097733 (26S proteasome regulatory subunit 4 homolog)
- LOC123187372 (26S proteasome regulatory subunit 4 homolog)

Protein homeostasis > ubiquitin-proteasome system > 26S proteasome > 19S regulatory particle > ATPase components > regulatory component RPT3 (6):
LOC123043518 LOC123046832 LOC123051389 LOC123054679 LOC123187334 LOC123190527

Protein homeostasis > ubiquitin-proteasome system > 26S proteasome > 19S regulatory particle > ATPase components > regulatory component RPT4 (9):
LOC123132619, LOC123136671, LOC123144169, LOC123147124, LOC123148213, LOC123156808, LOC123158046, LOC123165042, LOC123166115

Protein homeostasis > ubiquitin-proteasome system > 26S proteasome > 19S regulatory particle > ATPase components > regulatory component RPT5 (5):
- LOC123071950 (26S proteasome regulatory subunit 6A homolog)
- LOC123080257 (26S proteasome regulatory subunit 6A homolog)
- LOC123161846 (26S proteasome regulatory subunit 6A homolog)
- LOC123168410 (26S proteasome regulatory subunit 6A homolog)
- LOC542904 (26S proteasome regulatory subunit 6A homolog)

Protein homeostasis > ubiquitin-proteasome system > 26S proteasome > 19S regulatory particle > ATPase components > regulatory component RPT6 (6):
LOC123127263, LOC123136898, LOC123144346, LOC123148137, LOC123156917, LOC123171566
